Organism: Mycena indigotica. Proteins placed by automatic annotation (unreviewed entries).

Other members. Genes: MIND_00604600 (A0A8H6SRK5)

Pathway: L-alanine degradation via transaminase pathway (amino-acid degradation) in Mycena indigotica.
